phaeogem Schizocladia ischiensis: L-isoleucine biosynthesis II
Organism: Schizocladia ischiensis
4 reactions and 9 genes.

1. 2-aceto-2-hydroxy-butyrate synthase
   H+ + pyruvate + 2-oxobutanoate -> (S)-2-aceto-2-hydroxybutanoate + CO2  (cytosol)
   Genes: S_ischiensis_contig110_2419_1

2. L-Isoleucine:2-oxoglutarate aminotransferase
   L-isoleucine + 2-oxoglutarate <-> L-glutamate + (3S)-3-methyl-2-oxopentanoate  (cytosol)
   Genes: (S_ischiensis_contig20_5906_1) or (S_ischiensis_contig72_18554_1) or (S_ischiensis_contig1_338_1) or (S_ischiensis_contig48_13776_1)

3. 2,3-Dihydroxy-3-methylvalerate dehydratase
   (R)-2,3-dihydroxy-3-methylpentanoate -> (3S)-3-methyl-2-oxopentanoate + H2O  (cytosol)
   Genes: S_ischiensis_contig61_17017_1

4. (R)-2-Methylmalate hydro-lyase
   (R)-citramalate <-> citraconate + H2O  (cytosol)
   Genes: (S_ischiensis_contig34_10697_1) or (S_ischiensis_contig61_16979_1) or (S_ischiensis_contig1_323_1)

Genes: S_ischiensis_contig110_2419_1, S_ischiensis_contig20_5906_1, S_ischiensis_contig72_18554_1, S_ischiensis_contig1_338_1, S_ischiensis_contig48_13776_1, S_ischiensis_contig61_17017_1, S_ischiensis_contig34_10697_1, S_ischiensis_contig61_16979_1, S_ischiensis_contig1_323_1